A KEGG organism pathway
Organism: Caloenas nicobarica (Nicobar pigeon) (Eukaryotes > Animals > Birds > other Neoaves)
Derived from the reference map by orthology, which does not show that the pathway is active here.
Only part of this genome's gene assignments is listed here.

Reaction sequence 1:
1. Propanoyl-CoA => (S)-Methylmalonyl-CoA. ATP + Propanoyl-CoA + HCO3- <=> ADP + Orthophosphate + (S)-Methylmalonyl-CoA (R01859, EC 6.4.1.3). Catalysed by propionyl-CoA carboxylase alpha subunit: PCCA (135990144); propionyl-CoA carboxylase beta subunit: PCCB (135991377).
2. (S)-Methylmalonyl-CoA <=> (R)-Methylmalonyl-CoA. (R)-Methylmalonyl-CoA <=> (S)-Methylmalonyl-CoA (R02765, EC 5.1.99.1). Catalysed by methylmalonyl-CoA/ethylmalonyl-CoA epimerase: MCEE (135992707).
3. (R)-Methylmalonyl-CoA <=> Succinyl-CoA (R00833, EC 5.4.99.2). Catalysed by methylmalonyl-CoA mutase: MMUT (135987304).

Reaction sequence 2 (genes listed for only part of it):
1. Propanoyl-CoA <=> Propenoyl-CoA. Electron-transferring flavoprotein + Propanoyl-CoA <=> Reduced electron-transferring flavoprotein + Propenoyl-CoA (R04432, EC 1.3.8.1). Catalysed by butyryl-CoA dehydrogenase: ACADS (135995386). Alternatively: Propanoyl-CoA + Oxygen <=> Propenoyl-CoA + Hydrogen peroxide (R12356, EC 1.3.3.6). Catalysed by acyl-CoA oxidase: ACOX3 (135988057), ACOX1 (135996001).
2. Propenoyl-CoA <=> 3-Hydroxypropionyl-CoA. 3-Hydroxypropionyl-CoA <=> Propenoyl-CoA + H2O (R03045, EC 4.2.1.17). Catalysed by enoyl-CoA hydratase: ECHS1 (135990638); enoyl-CoA hydratase / 3-hydroxyacyl-CoA dehydrogenase / 3,2-trans-enoyl-CoA isomerase: EHHADH (135991437); enoyl-CoA hydratase / long-chain 3-hydroxyacyl-CoA dehydrogenase: HADHA (135986775).
3. 3-Hydroxypropionyl-CoA => 3-Hydroxypropanoate. 3-Hydroxypropanoate + CoA <=> 3-Hydroxypropionyl-CoA + H2O (R03158, EC 3.1.2.4). Catalysed by 3-hydroxyisobutyryl-CoA hydrolase: HIBCH (135990542).
4. 3-Hydroxypropanoate <=> 3-Oxopropanoate. Reaction R01608.
5. 3-Oxopropanoate => Acetyl-CoA. 3-Oxopropanoate + CoA + NAD+ <=> Acetyl-CoA + CO2 + NADH + H+ (R00705, EC 1.2.1.18, 1.2.1.27). Catalysed by malonate-semialdehyde dehydrogenase (acetylating) / methylmalonate-semialdehyde dehydrogenase: ALDH6A1 (135989339). Alternatively: 3-Oxopropanoate + CoA + NADP+ <=> Acetyl-CoA + CO2 + NADPH + H+ (R00706, EC 1.2.1.18). Catalysed by malonate-semialdehyde dehydrogenase (acetylating) / methylmalonate-semialdehyde dehydrogenase: ALDH6A1.

Further reactions:
Propanoyl-CoA <=> Propionyladenylate. Propionyladenylate + CoA <=> AMP + Propanoyl-CoA (R00926, EC 6.2.1.1, 6.2.1.17). Catalysed by acetyl-CoA synthetase: ACSS1 (135986724), 135989901, ACSS2 (135994646); propionyl-CoA synthetase: ACSS3 (136003176).
Propionyladenylate <=> Propanoate. ATP + Propanoate <=> Diphosphate + Propionyladenylate (R01354, EC 6.2.1.1, 6.2.1.17). Catalysed by acetyl-CoA synthetase: ACSS1, 135989901, ACSS2; propionyl-CoA synthetase: ACSS3.
Thiamin diphosphate + 2-Oxobutanoate => 2-(alpha-Hydroxypropyl)thiamine diphosphate. 2-Oxobutanoate + Thiamin diphosphate <=> 2-(alpha-Hydroxypropyl)thiamine diphosphate + CO2 (R10996, EC 1.2.4.4). Catalysed by 2-oxoisovalerate dehydrogenase E1 component subunit alpha: BCKDHA (136001026); 2-oxoisovalerate dehydrogenase E1 component subunit beta: BCKDHB (135986780).
2-(alpha-Hydroxypropyl)thiamine diphosphate + Enzyme N6-(lipoyl)lysine <=> Enzyme N6-(S-propyldihydrolipoyl)lysine + Thiamin diphosphate (R10997, EC 1.2.4.4). Catalysed by 2-oxoisovalerate dehydrogenase E1 component subunit alpha: BCKDHA; 2-oxoisovalerate dehydrogenase E1 component subunit beta: BCKDHB.
Enzyme N6-(S-propyldihydrolipoyl)lysine => Enzyme N6-(dihydrolipoyl)lysine + Propanoyl-CoA. Propanoyl-CoA + Enzyme N6-(dihydrolipoyl)lysine <=> CoA + Enzyme N6-(S-propyldihydrolipoyl)lysine (R10998, EC 2.3.1.168). Catalysed by 2-oxoisovalerate dehydrogenase E2 component (dihydrolipoyl transacylase): DBT (136001706).
Enzyme N6-(dihydrolipoyl)lysine => Enzyme N6-(lipoyl)lysine. Enzyme N6-(dihydrolipoyl)lysine + NAD+ <=> Enzyme N6-(lipoyl)lysine + NADH + H+ (R07618, EC 1.8.1.4). Catalysed by dihydrolipoyl dehydrogenase: DLD (135997432).
beta-Alanine <=> 3-Oxopropanoate. beta-Alanine + 2-Oxoglutarate <=> 3-Oxopropanoate + L-Glutamate (R00908, EC 2.6.1.19). Catalysed by 4-aminobutyrate aminotransferase / (S)-3-amino-2-methylpropionate transaminase: ABAT (135994250).
Acetyl-CoA => Malonyl-CoA. ATP + Acetyl-CoA + HCO3- <=> ADP + Orthophosphate + Malonyl-CoA (R00742, EC 6.4.1.2). Catalysed by acetyl-CoA carboxylase / biotin carboxylase 2: ACACB (135995126); acetyl-CoA carboxylase / biotin carboxylase 1: ACACA (135995523).
Malonyl-CoA => Acetyl-CoA. Malonyl-CoA <=> Acetyl-CoA + CO2 (R00233, EC 4.1.1.9). Catalysed by malonyl-CoA decarboxylase: MLYCD (135992013).
(S)-Methylmalonyl-CoA => Propanoyl-CoA. (S)-Methylmalonyl-CoA <=> Propanoyl-CoA + CO2 (R00923, EC 4.1.1.-). Catalysed by ethylmalonyl-CoA/methylmalonyl-CoA decarboxylase: ECHDC1 (135987047).
(S)-Methylmalonate semialdehyde => Propanoyl-CoA. (S)-Methylmalonate semialdehyde + CoA + NAD+ <=> Propanoyl-CoA + CO2 + NADH + H+ (R00935, EC 1.2.1.27). Catalysed by malonate-semialdehyde dehydrogenase (acetylating) / methylmalonate-semialdehyde dehydrogenase: ALDH6A1.
Succinate <=> Succinyl-CoA. GTP + Succinate + CoA <=> GDP + Orthophosphate + Succinyl-CoA (R00432, EC 6.2.1.4). Catalysed by succinyl-CoA synthetase alpha subunit: SUCLG1 (135988581); succinyl-CoA synthetase beta subunit: SUCLG2 (135993014), SUCLA2 (135999460).
2-Hydroxybutanoic acid <=> 2-Oxobutanoate. 2-Hydroxybutanoic acid + NAD+ <=> 2-Oxobutanoate + NADH + H+ (R01000, EC 1.1.1.27). Catalysed by L-lactate dehydrogenase: 136000812, 136003213.

Name of this pathway: Propanoate metabolism - Caloenas nicobarica (Nicobar pigeon)
KEGG pathway cnic00640
Class: Metabolism > Carbohydrate metabolism

Modules complete in this genome:
Propanoyl-CoA metabolism, propanoyl-CoA => succinyl-CoA (M00741)
